L-arginine biosynthesis in Aspergillus campestris IBT 28561

Class: Amino-acid biosynthesis. Proteins placed by automatic annotation (unreviewed entries).

Sub-pathway: L-arginine from L-ornithine and carbamoyl phosphate
Step 3 of 3: argininosuccinate lyase (EC 4.3.2.1). Genes: P168DRAFT_327404 (A0A2I1D3K8)
  2-(N(omega)-L-arginino)succinate = fumarate + L-arginine [RHEA:24020]

Sub-pathway: N(2)-acetyl-L-ornithine from L-glutamate
Step 1 of 4: amino-acid N-acetyltransferase (EC 2.3.1.1). Genes: P168DRAFT_253719 (A0A2I1D3S9)
  L-glutamate + acetyl-CoA = N-acetyl-L-glutamate + CoA + H(+) [RHEA:24292]
Step 1 of 4: amino-acid N-acetyltransferase (EC 2.3.1.1); glutamate N-acetyltransferase (EC 2.3.1.35). Genes: P168DRAFT_295438 (A0A2I1D8N9)
  L-glutamate + acetyl-CoA = N-acetyl-L-glutamate + CoA + H(+) [RHEA:24292]
  N(2)-acetyl-L-ornithine + L-glutamate = N-acetyl-L-glutamate + L-ornithine [RHEA:15349]

Not placed at a step:
Other members. Genes: P168DRAFT_320877 (A0A2I1CXI6), P168DRAFT_269599 (A0A2I1D3U4), P168DRAFT_289354 (A0A2I1D7X6)
